Glycoside Hydrolase family GH130
================================

CAZy family.
Mechanism: Inverting e
3D Structure Status: 5-fold β-propeller
Note: Created after Senoura et al. (2011) BBRC 408, 701-706 [PMID: 21539815].

Activities (name, then the residues and bonds around the reacting bond, then the reactant):
EC 3.2.1.197: b-mannan exo-b-1,2-mannosidase [bDManp 1,2 bDManp 1,2 bDManp H2O
EC 2.4.1.281: b-1,4-mannosyl-glucose phosphorylase [bDManp 1,4 DGlcp] aPi
EC 2.4.1.319: b-1,4-mannan phosphorylase [bDManp 1,4 bDManp 1,4 bDManp aPi
EC 2.4.1.320: b-1,4-mannosyl-N-acetyl-glucosamine phosphorylase [bDManp 1,4 DGlcpNAc] aPi
EC 2.4.1.339: b-1,2-mannobiose phosphorylase [bDManp 1,2 DManp] aPi
EC 2.4.1.340: b-1,2-mannan phosphorylase [bDManp 1,2 bDManp 1,2 bDManp aPi
EC 2.4.1.-: b-1,3-mannan phosphorylase [bDManp 1,3 bDManp 1,3 bDManp aPi
EC 2.4.1.-: b-mannoside phosphorylase [bDManp 1,X alcohol aPi
Characterized enzymes:
β-mannoside phosphorylase (Arth_3892), EC 2.4.1.- - Arthrobacter sp. FB24; GenBank ABK05267.1; UniProt A0K1U7; subfamily 11
β-1,4-mannosylglucose phosphorylase (MGP;BF0772), EC 2.4.1.281 - Bacteroides fragilis NCTC 9343; GenBank CAH06518.1; UniProt Q5LH68; PDB 3WAS, 3WAT, 3WAU, 4KMI; subfamily 1
β-1,2-mannosidase (BACOVA_03624;Bovatus_03907), EC 3.2.1.197 - Bacteroides ovatus ATCC 8483; GenBank ALJ48509.1; UniProt A0AAN3A726, A7M0J4; PDB 3QC2; subfamily 3
β-1,4-mannosyl-N-acetyl-glucosamine phosphorylase (BT1033), EC 2.4.1.320 - Bacteroides thetaiotaomicron VPI-5482; GenBank AAO76140.1; UniProt Q8A8Y4; subfamily 2
β-1,2-mannosidase (BT3780;BT_3780), EC 3.2.1.197 - Bacteroides thetaiotaomicron VPI-5482; GenBank AAO78885.1; UniProt Q8A186; PDB 5A7V; subfamily 3
β-1,4-mannosylglucose phosphorylase (Unk1; CjMgp130A; CJA_0242) (Mgp130A), EC 2.4.1.281 - Cellvibrio japonicus Ueda107; GenBank ACE86269.1; subfamily 1
β-1,4-mannosylglucose phosphorylase (Unk1; CvMGP), EC 2.4.1.281 - Cellvibrio mixtus; GenBank AAS19693.1; UniProt Q6QT44; subfamily 1
β-1,2-mannosidase (Dfer_3176), EC 3.2.1.197 - Dyadobacter fermentans DSM 18053; GenBank ACT94389.1; UniProt C6W7B1; subfamily 3
β-1,4-mannosylglucose phosphorylase (RaMP1; RaMGP; Rumal_0852), EC 2.4.1.281 - Ruminococcus albus 7 = DSM 20455; GenBank ADU21379.1; UniProt E6UIS7; PDB 5AY9, 5AYC; subfamily 1
β-1,4-mannooligosaccharide phosphorylase (MOP;RaMP2;Rumal_0099), EC 2.4.1.319 - Ruminococcus albus 7 = DSM 20455; GenBank ADU20661.1; UniProt E6UBR9; PDB 5AYD, 5AYE; subfamily 2
β-1,2-mannobiose phosphorylase (Lin0857), EC 2.4.1.339 - Listeria innocua Clip11262; GenBank CAC96089.1; UniProt Q92DF6; PDB 5B0P, 5B0Q, 5B0R, 5B0S; subfamily 4
β-1,4-mannan-oligosaccharide phosphorylase 130A (RhMOP130A; RHOM_11440) (MOP130A), EC 2.4.1.319 - Roseburia hominis A2-183; GenBank AEN97396.1; UniProt A0A174HGD5, G2SXX0; subfamily 2
β-1,4-mannooligosaccharide phosphorylase (Ri130_2; RIL182_01100; ROSINTL182_05474), EC 2.4.1.319 - Roseburia intestinalis L1-82; GenBank VCV21229.1; UniProt C7G6G1; subfamily 2
β-1,4-mannosylglucose phosphorylase (RiGH130_1; RIL182_01099; ROSINTL182_05475), EC 2.4.1.281 - Roseburia intestinalis L1-82; GenBank VCV21228.1; UniProt A0AAQ2U8Z5, C7G6G2; subfamily 1
β-1,4-mannosyl-glucose phosphorylase (MBINF3D6CCAE_04700), EC 2.4.1.281 - Segatella copri Bg0019; GenBank WP_117692690.1; subfamily 1
β-1,2-mannobiose phosphorylase (Teth514_1789), EC 2.4.1.339 - Thermoanaerobacter sp. X514; GenBank ABY93074.1; UniProt B0K2C3; PDB 7FIP, 7FIQ, 7FIR, 7FIS; subfamily 6
β-1,2-oligomannan phosphorylase (Teth514_1788), EC 2.4.1.340 - Thermoanaerobacter sp. X514; GenBank ABY93073.1; UniProt B0K2C2; PDB 9FJ8, 9FJZ, 9GPH, 9GQS; subfamily 6
β-1,4-mannoside phosphorylase (TM1225), EC 2.4.1.319 - Thermotoga maritima MSB8; GenBank AAD36300.1; UniProt Q9X0V2; PDB 1VKD; subfamily 2
β-1,4-mannosylglucose phosphorylase (U1; MH0431_GL0150624), EC 2.4.1.281 - uncultured bacterium; GenBank CAH1385115.1; subfamily 7
β-1,4-mannooligosaccharide phosphorylase (U3; MH0373_GL0093988), EC 2.4.1.319 - uncultured bacterium; GenBank CAH1385116.1
β-1,3-oligomannan phosphorylase (U7; 340101.Vvad_PD3074), EC 2.4.1.- - uncultured bacterium; GenBank CAH1385117.1; subfamily 13
β-1,2-oligomannan phosphorylase (Uhgb_mS), EC 2.4.1.340 - uncultured bacterium; GenBank CAH1385118.1; PDB 9EQQ, 9ERG, 9ERH; subfamily 4
β-1,3-mannooligosaccharide phosphorylase (zobellia_231), EC 2.4.1.- - Zobellia galactanivorans DsijT; GenBank CAZ94304.1; UniProt G0L916; subfamily 5
β-1,4-mannopyranosyl-[N-glycan] phosphorylase / β-1,4-mannopyranosyl-chitobiose phosphorylase (UhgbMP;Uhgb_MP), EC 2.4.1.319, 2.4.1.320 - uncultured organism; GenBank ADD61463.1; UniProt D9ZDQ9; PDB 4UDG, 4UDI, 4UDJ, 4UDK; subfamily 2